Bacterial cellulose biosynthesis in Sphingobium quisquiliarum P25

Class: Glycan metabolism. Proteins placed by automatic annotation (unreviewed entries).

Member: cellulose synthase (UDP-forming) (EC 2.4.1.12). Genes: L288_01410 (T0HQT6)
  [(1->4)-beta-D-glucosyl](n) + UDP-alpha-D-glucose = [(1->4)-beta-D-glucosyl](n+1) + UDP + H(+) [RHEA:19929]
Other members. Genes: L288_01420 (T0IRQ5), L288_01415 (T0IXW8)
